Quorum sensing - Acinetobacter lactucae
KEGG pathway alc02024
Organism: Acinetobacter lactucae (Prokaryotes > Bacteria > other Gammaproteobacteria > Acinetobacter)
Derived from the reference map by orthology, which does not show that the pathway is active here.
Class: Cellular Processes > Cellular community - prokaryotes

## Interactions and regulation (reference wiring, genes placed by orthology)
- Key: -> activation, -| inhibition, => induced expression, =| repressed expression, --- binding, -+- dissociation, ..> indirect effect, -/- lost interaction, ... state change.
- OTEC02_03710 [qseC] -> OTEC02_03705 [qseB] (phosphorylation)
- OTEC02_10745 [crp]/OTEC02_13160 [crp] => OTEC02_17985 [zur]

## Genes
- OTEC02_06810: RNA chaperone Hfq [K03666]
- OTEC02_17400: anthranilate synthase component I [K01657; EC 4.1.3.27]
- OTEC02_05485: glutamine amidotransferase [K01658; EC 4.1.3.27]
- OTEC02_18165: N-acylhomoserine lactone synthase [K13061; EC 2.3.1.184]
- OTEC02_07940: 3-deoxy-7-phosphoheptulonate synthase [K01626; EC 2.5.1.54]
- OTEC02_09955: 3-deoxy-7-phosphoheptulonate synthase [K01626; EC 2.5.1.54]
- OTEC02_03710: two-component sensor histidine kinase [K07645; EC 2.7.13.3]
- OTEC02_03705: DNA-binding response regulator PmrA [K07666]
- OTEC02_08425: long-chain fatty acid--CoA ligase [K01897; EC 6.2.1.3]
- OTEC02_17725: long-chain fatty acid--CoA ligase [K01897; EC 6.2.1.3]
- OTEC02_10745: cyclic nucleotide-binding protein [K10914]
- OTEC02_13160: transcriptional regulator Crp [K10914]
- OTEC02_17985: Fur family transcriptional regulator [K09823]
- OTEC02_01965: GTP cyclohydrolase II [K01497; EC 3.5.4.25]
- OTEC02_17650: riboflavin biosynthesis protein RibD [K11752; EC 3.5.4.26, 1.1.1.193]
- OTEC02_08985: hypothetical protein [K09936]
- OTEC02_08990: hypothetical protein [K09936]
- OTEC02_12255: hypothetical protein [K09936]
- OTEC02_16795: hypothetical protein [K09936]
- OTEC02_03775: multidrug efflux RND transporter AdeABC outer membrane channel subunit AdeK [K18139]
- OTEC02_16080: RND transporter [K18139]
- OTEC02_10170: heme-binding protein [K02035]
- OTEC02_10160: peptide ABC transporter permease [K02033]
- OTEC02_10155: peptide ABC transporter permease [K02034]
- OTEC02_10150: ABC transporter ATP-binding protein [K02031]
- OTEC02_18875: membrane protein insertase YidC [K03217]
- OTEC02_17365: preprotein translocase subunit SecE [K03073]
- OTEC02_17105: preprotein translocase subunit SecG [K03075]
- OTEC02_02205: preprotein translocase subunit SecY [K03076]
- OTEC02_02735: preprotein translocase subunit YajC [K03210]
- OTEC02_03120: preprotein translocase subunit SecA [K03070; EC 7.4.2.8]
- OTEC02_07815: signal recognition particle-docking protein FtsY [K03110]
- OTEC02_16115: protein-export chaperone SecB [K03071]
- OTEC02_14970: signal recognition particle protein [K03106; EC 3.6.5.4]
- OTEC02_07205: phospholipase C, phosphocholine-specific [K01114; EC 3.1.4.3]
- OTEC02_18560: phospholipase C, phosphocholine-specific [K01114; EC 3.1.4.3]
